AGORA2 Veillonella parvula ACS 068 V Sch12: Fatty acid oxidation
Organism: Veillonella parvula ACS 068 V Sch12
11 reactions and 10 genes.

- Acetyl-CoA + Butanoyl-CoA <=> 3-Oxohexanoyl-CoA + CoA in the cytosol. acetyl-CoA C-acyltransferase (butanoyl-CoA) (r) (EC 2.3.1.16), encoded by HMPREF9323_RS00785 or (WP_004697396.1 or HMPREF9323_RS00785).
- Acetyl-CoA + Hexanoyl-CoA (n-C6:0CoA) <=> 3-Oxooctanoyl-CoA + CoA in the cytosol. acetyl-CoA C-acyltransferase (hexanoyl-CoA) (r) (EC 2.3.1.16), encoded by HMPREF9323_RS00785.
- Acetyl-CoA + Octanoyl-CoA (n-C8:0CoA) <=> 3-Oxodecanoyl-CoA + CoA in the cytosol. acetyl-CoA C-acyltransferase (octanoyl-CoA) (r) (EC 2.3.1.16), encoded by HMPREF9323_RS00785.
- Acetyl-CoA + Decanoyl-CoA (n-C10:0CoA) <=> 3-Oxododecanoyl-CoA + CoA in the cytosol. acetyl-CoA C-acyltransferase (decanoyl-CoA) (r) (EC 2.3.1.16), encoded by HMPREF9323_RS00785.
- Acetyl-CoA + Dodecanoyl-CoA (n-C12:0CoA) <=> 3-Oxotetradecanoyl-CoA + CoA in the cytosol. acetyl-CoA C-acyltransferase (dodecanoyl-CoA) (r) (EC 2.3.1.16), encoded by HMPREF9323_RS00785.
- Acetyl-CoA + Tetradecanoyl-CoA (n-C14:0CoA) <=> 3-oxopalmitoyl-CoA(4-) + CoA in the cytosol. acetyl-CoA C-acyltransferase (tetradecanoyl-CoA) (r) (EC 2.3.1.16), encoded by HMPREF9323_RS00785.
- H2O + O-Acylcarnitine <=> R total + L-Carnitine + H+ in the cytosol. O-Acylcarnitine acylhydrolase, encoded by WP_004696836.1.
- Acetyl-CoA + ATP + Bicarbonate => ADP + H+ + Malonyl-CoA + phosphate in the cytosol. Acetyl Coenzyme A Carboxylase (EC 6.4.1.2), encoded by HMPREF9323_RS09465.
- acyl carrier protein + Malonyl-CoA <=> CoA + Malonyl-[acyl-carrier protein] in the cytosol. Malonyl Coenzyme A-Acp Transacylase (EC 2.3.1.85), encoded by fabD or HMPREF9323_RS01020.
- acyl carrier protein + Acetyl-CoA <=> Acetyl-ACP + CoA in the cytosol. Acetyl Coenzyme A Acp Transacylase (EC 2.3.1.38), encoded by HMPREF9323_RS01040 and HMPREF9323_RS01010.
- O2 + Palmitoyl-CoA (n-C16:0CoA) + All-trans-Retinol => Retinyl Palmitate + CoA + H2O in the cytosol. Palmitoyl-CoA:retinol O-acyltransferase, encoded by WP_071815126.1 or HMPREF9323_RS06905.